MapMan bin: Protein homeostasis > ubiquitin-proteasome system > 26S proteasome > 20S core particle > beta-type components > component beta type-5
Species: Triticum dicoccoides
Database: MapMan bin assignment (PLAZA 5.0)
Identifier: 19.2.5.1.2.5
Parent bin: Protein homeostasis > ubiquitin-proteasome system > 26S proteasome > 20S core particle > beta-type components

Genes assigned to this bin (2):
- TRIDC7BG001050
- TRIDC7AG012830
